Aco003120 targets
Ananas comosus, PlantRegMap

Method: promoter scan with the factor's binding motif, no further support

Genes with the motif in their promoter (202):
Aco028529, Aco012689, Aco008560, Aco020932, Aco025096, Aco007084, Aco006957, Aco012840, Aco013189, Aco000696, Aco000368, Aco016634, Aco029809, Aco002957, Aco018610, Aco011098, Aco004752, Aco005649, Aco019379, Aco006778, Aco031519, Aco005952, Aco015600, Aco027164, Aco007153,
Aco018580, Aco009560, Aco029564, Aco002952, Aco004202, Aco002600, Aco010263, Aco018251, Aco017965, Aco004350, Aco029409, Aco030188, Aco011745, Aco013854, Aco029786, Aco015541, Aco006254, Aco008610, Aco025401, Aco014304, Aco030335, Aco009609, Aco007824, Aco015442, Aco018399,
Aco009008, Aco016088, Aco006704, Aco010497, Aco008276, Aco015455, Aco002721, Aco019353, Aco022451, Aco002302, Aco005198, Aco002559, Aco021318, Aco020954, Aco017853, Aco016683, Aco011570, Aco021999, Aco029670, Aco003788, Aco021805, Aco016646, Aco001882, Aco023483, Aco015708,
Aco020388, Aco013617, Aco018316, Aco017993, Aco022110, Aco012595, Aco007954, Aco017719, Aco018821, Aco021575, Aco012567, Aco025207, Aco009151, Aco011824, Aco017488, Aco023260, Aco029130, Aco009720, Aco006367, Aco012448, Aco010008, Aco005964, Aco008972, Aco028264, Aco013408,
Aco020947, Aco012346, Aco005134, Aco004750, Aco002535, Aco002774, Aco009168, Aco017551, Aco019452, Aco003145, Aco004837, Aco001161, Aco029014, Aco017489, Aco009117, Aco005211, Aco006668, Aco018697, Aco004838, Aco015085, Aco021943, Aco000833, Aco009557, Aco005465, Aco030541,
Aco022987, Aco016966, Aco003839, Aco027588, Aco025393, Aco001766, Aco026058, Aco027883, Aco009836, Aco008612, Aco026474, Aco023463, Aco027851, Aco026374, Aco008136, Aco020203, Aco004201, Aco028361, Aco030953, Aco021865, Aco018269, Aco005651, Aco002502, Aco009460, Aco000823,
Aco006378, Aco014611, Aco025929, Aco002151, Aco013705, Aco022077, Aco007805, Aco006541, Aco017400, Aco007129, Aco000580, Aco025451, Aco013217, Aco003686, Aco020561, Aco029890, Aco003314, Aco030867, Aco013677, Aco013153, Aco009608, Aco016034, Aco005972, Aco000442, Aco010009,
Aco002553, Aco026401, Aco016054, Aco018899, Aco012887, Aco005055, Aco010688, Aco015215, Aco014617, Aco015676, Aco005669, Aco030962, Aco003137, Aco004807, Aco013588, Aco015673, Aco024838, Aco029022, Aco013388, Aco009857, Aco006051, Aco019066, Aco016442, Aco022736, Aco002503,
Aco008349, Aco020353
